Lysine biosynthesis in Desulfosarcina alkanivorans PL12

Genome GCF_009688945.1 (Thermodesulfobacteriota); 10 of 12 orthologous groups present.

- MetL1, Aspartate kinase (COG0527; EC 2.7.2.4): DSCA_RS04340 (WP_155315260.1, 460 aa), DSCA_RS07365 (WP_155315812.1, 406 aa), DSCA_RS28585 (WP_155319685.1, 404 aa)
  L-aspartate + ATP = 4-phospho-L-aspartate + ADP
- Asd, Aspartate-semialdehyde dehydrogenase (COG0136; EC 1.2.1.11): DSCA_RS13350 (WP_155316897.1, 375 aa)
  L-aspartate 4-semialdehyde + phosphate + NADP(+) = 4-phospho-L-aspartate + NADPH + H(+)
- DapA, 4-hydroxy-tetrahydrodipicolinate synthase (COG0329; EC 4.3.3.7): DSCA_RS20560 (WP_155318211.1, 344 aa)
  L-aspartate 4-semialdehyde + pyruvate = (2S,4S)-4-hydroxy-2,3,4,5-tetrahydrodipicolinate + H2O + H(+)
- DapB, 4-hydroxy-tetrahydrodipicolinate reductase (COG0289; EC 1.17.1.8): DSCA_RS02350 (WP_155314901.1, 275 aa)
  (1) (S)-2,3,4,5-tetrahydrodipicolinate + NAD(+) + H2O = (2S,4S)-4-hydroxy-2,3,4,5-tetrahydrodipicolinate + NADH + H(+). (2) (S)-2,3,4,5-tetrahydrodipicolinate + NADP(+) + H2O = (2S,4S)-4-hydroxy-2,3,4,5-tetrahydrodipicolinate + NADPH + H(+)
- AbgB, N-acetyldiaminopimelate deacetylase (COG1473; EC 3.5.1.47): DSCA_RS16500 (WP_155317466.1, 406 aa), DSCA_RS23155 (WP_155318703.1, 388 aa), DSCA_RS23730 (WP_155318806.1, 391 aa)
  N-acetyl-(2S,6S)-2,6-diaminopimelate + H2O = (2S,6S)-2,6-diaminopimelate + acetate
- DapF, Diaminopimelate epimerase (COG0253; EC 5.1.1.7): DSCA_RS00480 (WP_155314582.1, 275 aa)
  (2S,6S)-2,6-diaminopimelate = meso-2,6-diaminopimelate
- LysA, Diaminopimelate decarboxylase (COG0019; EC 4.1.1.20): DSCA_RS19705 (WP_155318053.1, 412 aa), DSCA_RS28960 (WP_231716311.1, 425 aa), DSCA_RS31385 (WP_155320169.1, 429 aa)
  meso-2,6-diaminopimelate + H(+) = L-lysine + CO2
- ARO8, 2-aminoadipate aminotransferase (COG1167; EC 2.6.1.39): DSCA_RS19095 (WP_155317940.1, 404 aa), DSCA_RS19390 (WP_167527872.1, 478 aa), DSCA_RS19945 (WP_155318097.1, 476 aa)
  L-2-aminoadipate + 2-oxoglutarate = 2-oxoadipate + L-glutamate
- LysX, LysW-2-aminoadipate ligase (COG0189; EC 6.3.2.43): DSCA_RS05395 (WP_155315450.1, 259 aa), DSCA_RS20435 (WP_155318189.1, 293 aa), DSCA_RS29240 (WP_155319805.1, 302 aa), DSCA_RS29255 (WP_155319808.1, 336 aa)
  [amino-group carrier protein]-C-terminal-L-glutamate + L-2-aminoadipate + ATP = [amino-group carrier protein]-C-terminal-N-(1,4-dicarboxybutan-1-yl)-L-glutamine + ADP + phosphate + H(+)
- Saccharopine reductase, EC 1.5.1.10 (COG1748): DSCA_RS08060 (WP_155315938.1, 450 aa), DSCA_RS08070 (WP_155315940.1, 378 aa), DSCA_RS11200 (WP_155316513.1, 390 aa), DSCA_RS21225 (WP_155318337.1, 437 aa), DSCA_RS24625 (WP_155318972.1, 417 aa)
Not found in this genome: DapD (COG2171), Lys2b (COG3320)
